Heme O biosynthesis in Hydrococcus rivularis NIES-593

Class: Porphyrin-containing compound metabolism. Proteins placed by automatic annotation (unreviewed entries).

Sub-pathway: heme O from protoheme
Step 1 of 1: heme o synthase (EC 2.5.1.141). Genes: ctaB (NIES593_21330, A0A1U7H845)
  heme b + (2E,6E)-farnesyl diphosphate + H2O = Fe(II)-heme o + diphosphate [RHEA:28070]
